Protein modification > phosphorylation > protein tyrosine phosphatase (PTP) superfamily > classical PTP phosphatase
Lolium perenne, MapMan bin assignment (PLAZA 5.0)

Identifier: 18.4.24.1
Parent bin: Protein modification > phosphorylation > protein tyrosine phosphatase (PTP) superfamily

Genes assigned to this bin (2):
- V3.Lp_chr4_0G11748
- V3.Lp_chr5_0G6984
